Pathway: Degradation of flavonoids - Pseudomonas orientalis
KEGG pathway poi00946
Organism: Pseudomonas orientalis (Prokaryotes > Bacteria > other Gammaproteobacteria > Pseudomonas)
Derived from the reference map by orthology, which does not show that the pathway is active here.
Only part of this genome's gene assignments is listed here.
Class: Metabolism > Biosynthesis of other secondary metabolites

## Reactions
* Daidzin => Daidzein. Daidzin + H2O <=> Daidzein + beta-D-Glucose (R13051, EC 3.2.1.21). Catalysed by beta-glucosidase: BOP93_16630.
* Genistin => Genistein. Genistin + H2O <=> Genistein + beta-D-Glucose (R13052, EC 3.2.1.21). Catalysed by beta-glucosidase: BOP93_16630.
* Isoquercitrin => Quercetin. Isoquercitrin + H2O <=> Quercetin + beta-D-Glucose (R13065, EC 3.2.1.21). Catalysed by beta-glucosidase: BOP93_16630.
* Naringenin 7-O-beta-D-glucoside => Naringenin. Naringenin 7-O-beta-D-glucoside + H2O <=> Naringenin + beta-D-Glucose (R13081, EC 3.2.1.21). Catalysed by beta-glucosidase: BOP93_16630.
